One subsystem of EMBL GEMs Thermodesulfobacterium hydrogeniphilum DSM 14290, a genome-scale metabolic model of Thermodesulfobacterium hydrogeniphilum DSM 14290: 27 reactions and 11 genes.
The model file names no subsystems; reactions are grouped by the subsystem or pathway that their identifiers have in BiGG, VMH, KEGG or MetaCyc, so a group may be only a fragment of its pathway.

reaction | equation | compartment | EC | gene rule | PMID
Murein D,D-endopeptidase (murein5px4p) (periplasm) | H2O + Two disacharide linked murein units, pentapeptide crosslinked tetrapeptide (A2pm->D-ala) (middle of chain) => Two linked disacharide pentapeptide and tetrapeptide murein units (uncrosslinked, middle of chain) | periplasm | - | - | -
Murein L,D-endopeptidase (murein3px3p) (periplasm) | H2O + Two disacharide linked murein units, tripeptide crosslinked tripeptide (A2pm->A2pm) (middle of chain) => Two linked disacharide tripeptide murein units (uncrosslinked, middle of chain) | periplasm | - | WP_038055829.1 or WP_038056636.1 or WP_084222238.1 | -
Murein lytic transglycosylase (murein3p3p) (periplasm) | Two linked disacharide tripeptide murein units (uncrosslinked, middle of chain) => 2 N-Acetyl-D-glucosamine(anhydrous)N-Acetylmuramyl-tripeptide | periplasm | - | WP_051920523.1 or WP_051920671.1 or WP_084222153.1 or WP_084222208.1 | -
N-Acetyl-D-glucosamine(anhydrous)N-Acetylmuramyl-tripeptide amidase (periplasm) | N-Acetyl-D-glucosamine(anhydrous)N-Acetylmuramyl-tripeptide + H2O => L-alanine-D-glutamate-meso-2,6-diaminoheptanedioate + N-Acetyl-D-glucosamine(anhydrous)N-Acetylmuramic acid | periplasm | - | WP_051920706.1 | -
Tripeptide (LalaDgluMdap) transport via ABC system (periplasm) | ATP [cytosol] + H2O [cytosol] + L-alanine-D-glutamate-meso-2,6-diaminoheptanedioate [periplasm] => L-alanine-D-glutamate-meso-2,6-diaminoheptanedioate [cytosol] + ADP [cytosol] + H+ [cytosol] + Phosphate [cytosol] | several | - | - | -
UDP-N-acetylmuramate:L-alanyl-gamma-D-glutamyl-meso-diaminopimelate ligase | L-alanine-D-glutamate-meso-2,6-diaminoheptanedioate + ATP + UDP-N-acetylmuramate => ADP + H+ + Phosphate + UDP-N-acetylmuramoyl-L-alanyl-D-gamma-glutamyl-meso-2,6-diaminopimelate | cytosol | - | WP_051920415.1 | -
GlcNAc-anhMurNAc transport in via proton symport (periplasm) | N-Acetyl-D-glucosamine(anhydrous)N-Acetylmuramic acid [periplasm] + H+ [periplasm] => N-Acetyl-D-glucosamine(anhydrous)N-Acetylmuramic acid [cytosol] + H+ [cytosol] | several | - | WP_038056375.1 | -
N-Acetyl-D-glucosamine(anhydrous)N-Acetylmuramyl beta -1,4-N-acetylglucosaminidase | N-Acetyl-D-glucosamine(anhydrous)N-Acetylmuramic acid + H2O => N-Acetyl-D-glucosamine + 1,6-anhydrous-N-Acetylmuramate | cytosol | - | - | -
N-acetylglucosamine kinase | N-Acetyl-D-glucosamine + ATP => N-Acetyl-D-glucosamine 6-phosphate + ADP + H+ | cytosol | 2.7.1.59 | - | -
1,6-anhydrous-N-Acetylmuramate kinase | 1,6-anhydrous-N-Acetylmuramate + ATP + H2O => N-acetylmuramate 6-phosphate + ADP + H+ | cytosol | - | - | -
GlcNAc-anhMurNAc tripeptide transport in via proton symport (periplasm) | N-Acetyl-D-glucosamine(anhydrous)N-Acetylmuramyl-tripeptide [periplasm] + H+ [periplasm] => N-Acetyl-D-glucosamine(anhydrous)N-Acetylmuramyl-tripeptide [cytosol] + H+ [cytosol] | several | - | WP_038056375.1 | -
N-Acetyl-D-glucosamine(anhydrous)N-Acetylmuramyl-tripeptide amidase | N-Acetyl-D-glucosamine(anhydrous)N-Acetylmuramyl-tripeptide + H2O => L-alanine-D-glutamate-meso-2,6-diaminoheptanedioate + N-Acetyl-D-glucosamine(anhydrous)N-Acetylmuramic acid | cytosol | - | WP_051920706.1 | -
Murein L,D-endopeptidase (murein5px3p) (periplasm) | H2O + Two disacharide linked murein units, pentapeptide corsslinked tripeptide (A2pm->A2pm) (middle of chain) => Two linked disacharide pentapeptide and tripeptide murein units (uncrosslinked, middle of chain) | periplasm | - | WP_038055829.1 or WP_038056636.1 or WP_084222238.1 | -
Murein lytic transglycosylase (murein4p4p) (periplasm) | Two linked disacharide tetrapeptide murein units (uncrosslinked, middle of chain) => 2 N-Acetyl-D-glucosamine(anhydrous)N-Acetylmuramyl-tetrapeptide | periplasm | - | WP_051920523.1 or WP_051920671.1 or WP_084222153.1 or WP_084222208.1 | -
N-Acetyl-D-glucosamine(anhydrous)N-Acetylmuramyl-tetrapeptide amidase (periplasm) | N-Acetyl-D-glucosamine(anhydrous)N-Acetylmuramyl-tetrapeptide + H2O => L-alanine-D-glutamate-meso-2,6-diaminoheptanedioate-D-alanine + N-Acetyl-D-glucosamine(anhydrous)N-Acetylmuramic acid | periplasm | - | WP_051920706.1 | -
Tetrapeptide L,D-carboxypeptidase (periplasm) | L-alanine-D-glutamate-meso-2,6-diaminoheptanedioate-D-alanine + H2O => L-alanine-D-glutamate-meso-2,6-diaminoheptanedioate + D-Alanine | periplasm | - | - | -
GlcNAc-anhMurNAc tetrapeptide transport in via proton symport (periplasm) | N-Acetyl-D-glucosamine(anhydrous)N-Acetylmuramyl-tetrapeptide [periplasm] + H+ [periplasm] => N-Acetyl-D-glucosamine(anhydrous)N-Acetylmuramyl-tetrapeptide [cytosol] + H+ [cytosol] | several | - | WP_038056375.1 | -
N-Acetyl-D-glucosamine(anhydrous)N-Acetylmuramyl-tetrapeptide amidase | N-Acetyl-D-glucosamine(anhydrous)N-Acetylmuramyl-tetrapeptide + H2O => L-alanine-D-glutamate-meso-2,6-diaminoheptanedioate-D-alanine + N-Acetyl-D-glucosamine(anhydrous)N-Acetylmuramic acid | cytosol | - | WP_051920706.1 | -
Tetrapeptide L,D-carboxypeptidase | L-alanine-D-glutamate-meso-2,6-diaminoheptanedioate-D-alanine + H2O => L-alanine-D-glutamate-meso-2,6-diaminoheptanedioate + D-Alanine | cytosol | - | WP_038057177.1 | -
UDP-N-acetylmuramate:L-alanyl-gamma-D-glutamyl-meso-diaminopimelate-D-alanine ligase | L-alanine-D-glutamate-meso-2,6-diaminoheptanedioate-D-alanine + ATP + UDP-N-acetylmuramate => ADP + H+ + Phosphate + UDP-N-acetylmuramoyl-L-alanyl-D-gamma-glutamyl-meso-2,6-diaminopimelate-D-alanine | cytosol | - | WP_051920415.1 | -
UDP-N-acetylmuramoyl-L-alanyl-D-gamma-glutamyl-meso-2,6-diaminopimelate-D-alanine L,D-carboxypeptidase | H2O + UDP-N-acetylmuramoyl-L-alanyl-D-gamma-glutamyl-meso-2,6-diaminopimelate-D-alanine => D-Alanine + UDP-N-acetylmuramoyl-L-alanyl-D-gamma-glutamyl-meso-2,6-diaminopimelate | cytosol | - | WP_038057177.1 | -
N-Acetyl-D-glucosamine(anhydrous)N-Acetylmuramyl-tetrapeptide L,D-carboxypeptidase | N-Acetyl-D-glucosamine(anhydrous)N-Acetylmuramyl-tetrapeptide + H2O => D-Alanine + N-Acetyl-D-glucosamine(anhydrous)N-Acetylmuramyl-tripeptide | cytosol | - | WP_038057177.1 | -
N-Acetyl-D-glucosamine(anhydrous)N-Acetylmuramyl-tetrapeptide beta -1,4-N-acetylglucosaminidase | N-Acetyl-D-glucosamine(anhydrous)N-Acetylmuramyl-tetrapeptide + H2O => N-Acetyl-D-glucosamine + 1,6-anhydrous-N-Acetylmuramyl-tetrapeptide | cytosol | - | - | -
Anhydrous-N-Acetylmuramyl-tetrapeptide amidase | 1,6-anhydrous-N-Acetylmuramyl-tetrapeptide + H2O => L-alanine-D-glutamate-meso-2,6-diaminoheptanedioate-D-alanine + 1,6-anhydrous-N-Acetylmuramate | cytosol | - | WP_051920706.1 | -
Anhydrous-N-Acetylmuramyl-tetrapeptide L,D-carboxypeptidase | 1,6-anhydrous-N-Acetylmuramyl-tetrapeptide + H2O => D-Alanine + 1,6-anhydrous-N-Acetylmuramyl-tripeptide | cytosol | - | WP_038057177.1 | -
Anhydrous-N-Acetylmuramyl-tripeptide amidase | 1,6-anhydrous-N-Acetylmuramyl-tripeptide + H2O => L-alanine-D-glutamate-meso-2,6-diaminoheptanedioate + 1,6-anhydrous-N-Acetylmuramate | cytosol | - | WP_051920706.1 | -
Murein lytic transglycosylase (murein4p3p) (periplasm) | Two linked disacharide tetrapeptide and tripeptide murein units (uncrosslinked, middle of chain) => N-Acetyl-D-glucosamine(anhydrous)N-Acetylmuramyl-tripeptide + N-Acetyl-D-glucosamine(anhydrous)N-Acetylmuramyl-tetrapeptide | periplasm | - | WP_051920523.1 or WP_051920671.1 or WP_084222153.1 or WP_084222208.1 | -

Subsystem: Murein Recycling